Ubiquinone and other terpenoid-quinone biosynthesis - Erwinia billingiae
KEGG pathway ebi00130
Organism: Erwinia billingiae (Prokaryotes > Bacteria > Enterobacteria > Erwinia)
The steps and any description are KEGG's general ones. This genome's genes are matched to them by orthology.
Class: Metabolism > Metabolism of cofactors and vitamins

Ubiquinone (UQ), also called coenzyme Q, and plastoquinone (PQ) are electron carriers in oxidative phosphorylation and photosynthesis, respectively. The quinoid nucleus of ubiquinone is derived from the shikimate pathway; 4-hydroxybenzoate is directly formed from chorismate in bacteria, while it can be formed from either chorismate or tyrosine in yeast. The following biosynthesis of terpenoid moiety involves reactions of prenylation, decarboxylation, and three hydroxylations alternating with three methylations. The order of these reactions are somewhat different between bacteria and yeast. Phylloquinone (vitamin K1), menaquinone (vitamin K2), and tocopherol (vitamin E) are fat-soluble vitamins. Phylloquinone is a compound present in all photosynthetic plants serving as a cofactor for photosystem I-mediated electron transport. Menaquinone is an obligatory component of the electron-transfer pathway in bacteria.

Menaquinone biosynthesis, chorismate (+ polyprenyl-PP) => menaquinol (module M00116, complete in this genome)
Step 1: Chorismate <=> Isochorismate (R01717, EC 5.4.4.2). Catalysed by menaquinone-specific isochorismate synthase: menF (EbC_30530).
Step 2: Isochorismate => 2-Succinyl-5-enolpyruvyl-6-hydroxy-3-cyclohexene-1-carboxylate. Isochorismate + 2-Oxoglutarate <=> 2-Succinyl-5-enolpyruvyl-6-hydroxy-3-cyclohexene-1-carboxylate + CO2 (R08165, EC 2.2.1.9). Catalysed by 2-succinyl-5-enolpyruvyl-6-hydroxy-3-cyclohexene-1-carboxylate synthase: menD (EbC_30520).
Step 3: 2-Succinyl-5-enolpyruvyl-6-hydroxy-3-cyclohexene-1-carboxylate => (1R,6R)-6-Hydroxy-2-succinylcyclohexa-2,4-diene-1-carboxylate. 2-Succinyl-5-enolpyruvyl-6-hydroxy-3-cyclohexene-1-carboxylate <=> (1R,6R)-6-Hydroxy-2-succinylcyclohexa-2,4-diene-1-carboxylate + Pyruvate (R08166, EC 4.2.99.20). Catalysed by 2-succinyl-6-hydroxy-2,4-cyclohexadiene-1-carboxylate synthase: menH (EbC_30510).
Step 4: (1R,6R)-6-Hydroxy-2-succinylcyclohexa-2,4-diene-1-carboxylate => 2-Succinylbenzoate. 2-Succinylbenzoate + H2O <=> (1R,6R)-6-Hydroxy-2-succinylcyclohexa-2,4-diene-1-carboxylate (R04031, EC 4.2.1.113). Catalysed by o-succinylbenzoate synthase: menC (EbC_30490).
Step 5: 2-Succinylbenzoate => 2-Succinylbenzoyl-CoA. ATP + 2-Succinylbenzoate + CoA <=> AMP + Diphosphate + 2-Succinylbenzoyl-CoA (R04030, EC 6.2.1.26). Catalysed by o-succinylbenzoate---CoA ligase: menE (EbC_30480).
Step 6: 2-Succinylbenzoyl-CoA <=> 1,4-Dihydroxy-2-naphthoyl-CoA. 2-Succinylbenzoyl-CoA <=> 1,4-Dihydroxy-2-naphthoyl-CoA + H2O (R07263, EC 4.1.3.36). Catalysed by naphthoate synthase: menB (EbC_30500).
Step 7: 1,4-Dihydroxy-2-naphthoyl-CoA => 1,4-Dihydroxy-2-naphthoate. 1,4-Dihydroxy-2-naphthoyl-CoA + H2O <=> 1,4-Dihydroxy-2-naphthoate + CoA (R07262, EC 3.1.2.28). Catalysed by 1,4-dihydroxy-2-naphthoyl-CoA hydrolase: ydiI (EbC_18990).
Step 8: 1,4-Dihydroxy-2-naphthoate + all-trans-Polyprenyl diphosphate => Demethylmenaquinol. all-trans-Polyprenyl diphosphate + 1,4-Dihydroxy-2-naphthoate <=> Demethylmenaquinol + Diphosphate + CO2 (R10757, EC 2.5.1.74). Catalysed by 1,4-dihydroxy-2-naphthoate polyprenyltransferase: menA (EbC_01540).
Step 9: Demethylmenaquinol => Menaquinol. Demethylmenaquinol + S-Adenosyl-L-methionine <=> Menaquinol + S-Adenosyl-L-homocysteine (R09736, EC 2.1.1.163). Catalysed by demethylmenaquinone methyltransferase / 2-methoxy-6-polyprenyl-1,4-benzoquinol methylase: ubiE (EbC_02330).

Ubiquinone biosynthesis, prokaryotes, chorismate (+ polyprenyl-PP) => ubiquinol (module M00117, complete in this genome)
Step 1: Chorismate <=> 4-Hydroxybenzoate. 4-Hydroxybenzoate + Pyruvate <=> Chorismate (R01302, EC 4.1.3.40). Catalysed by chorismate lyase: ubiC (EbC_03040).
Step 2: 4-Hydroxybenzoate + all-trans-Polyprenyl diphosphate => 4-Hydroxy-3-polyprenylbenzoate. all-trans-Polyprenyl diphosphate + 4-Hydroxybenzoate <=> 4-Hydroxy-3-polyprenylbenzoate + Diphosphate (R05000, EC 2.5.1.39). Catalysed by 4-hydroxybenzoate polyprenyltransferase: ubiA (EbC_03050).
Step 3: 4-Hydroxy-3-polyprenylbenzoate => 2-Polyprenylphenol. 2-Polyprenylphenol + CO2 <=> 4-Hydroxy-3-polyprenylbenzoate (R04985, EC 4.1.1.98). Catalysed by 4-hydroxy-3-polyprenylbenzoate decarboxylase: ubiD (EbC_02410); flavin prenyltransferase: ubiX (EbC_31040).
Step 4: 2-Polyprenylphenol => 2-Polyprenyl-6-hydroxyphenol. 2-Polyprenylphenol + NADPH + H+ + Oxygen <=> 2-Polyprenyl-6-hydroxyphenol + NADP+ + H2O (R08768, EC 1.14.13.240). Catalysed by 2-polyprenylphenol 6-hydroxylase: visC (EbC_36430).
Step 5: 2-Polyprenyl-6-hydroxyphenol => 2-Polyprenyl-6-methoxyphenol. 2-Polyprenyl-6-hydroxyphenol + S-Adenosyl-L-methionine <=> 2-Polyprenyl-6-methoxyphenol + S-Adenosyl-L-homocysteine (R08769, EC 2.1.1.222). Catalysed by 2-polyprenyl-6-hydroxyphenyl methylase / 3-demethylubiquinone-9 3-methyltransferase: ubiG (EbC_30410).
Step 6: 2-Polyprenyl-6-methoxyphenol => 2-Methoxy-6-all-trans-polyprenyl-1,4-benzoquinol. 2-Polyprenyl-6-methoxyphenol + Oxygen <=> 2-Methoxy-6-all-trans-polyprenyl-1,4-benzoquinol + H2O (R12658, EC 1.14.13.-). Catalysed by 2-octaprenyl-6-methoxyphenol hydroxylase: visB (EbC_36440).
Step 7: 2-Methoxy-6-all-trans-polyprenyl-1,4-benzoquinol => 5-Methoxy-2-methyl-3-(all-trans-polyprenyl)benzene-1,4-diol. S-Adenosyl-L-methionine + 2-Methoxy-6-all-trans-polyprenyl-1,4-benzoquinol <=> S-Adenosyl-L-homocysteine + 5-Methoxy-2-methyl-3-(all-trans-polyprenyl)benzene-1,4-diol (R09737, EC 2.1.1.201). Catalysed by demethylmenaquinone methyltransferase / 2-methoxy-6-polyprenyl-1,4-benzoquinol methylase: ubiE.
Step 8: 5-Methoxy-2-methyl-3-(all-trans-polyprenyl)benzene-1,4-diol => 3-Demethylubiquinol. 5-Methoxy-2-methyl-3-(all-trans-polyprenyl)benzene-1,4-diol + Reduced acceptor + Oxygen <=> 3-Demethylubiquinol + Acceptor + H2O (R12067, EC 1.14.99.60). Catalysed by 3-demethoxyubiquinol 3-hydroxylase: ubiF (EbC_12650).
Step 9: 3-Demethylubiquinol => Ubiquinol. S-Adenosyl-L-methionine + 3-Demethylubiquinol <=> S-Adenosyl-L-homocysteine + Ubiquinol (R12657, EC 2.1.1.64). Catalysed by 2-polyprenyl-6-hydroxyphenyl methylase / 3-demethylubiquinone-9 3-methyltransferase: ubiG.

Further reactions
Phylloquinone => Phylloquinol. Phylloquinone + NADH + H+ <=> Phylloquinol + NAD+ (R03816, EC 1.6.5.2). Catalysed by NAD(P)H dehydrogenase (quinone): wrbA (EbC_15580); NAD(P)H dehydrogenase (quinone): EbC_03980.
Links 2-Polyprenyl-3-methyl-6-methoxy-1,4-benzoquinone and 2-Polyprenyl-3-methyl-5-hydroxy-6-methoxy-1,4-benzoquinone. 2-Polyprenyl-3-methyl-6-methoxy-1,4-benzoquinone + Reduced acceptor + Oxygen <=> 2-Polyprenyl-3-methyl-5-hydroxy-6-methoxy-1,4-benzoquinone + Acceptor + H2O (R08775, EC 1.14.13.-). Catalysed by 3-demethoxyubiquinol 3-hydroxylase: ubiF.
Menaquinone => Menaquinol. Menaquinone + H+ + NADH <=> Menaquinol + NAD+ (R02964, EC 1.6.5.2). Catalysed by NAD(P)H dehydrogenase (quinone): wrbA; NAD(P)H dehydrogenase (quinone): EbC_03980.
2-Polyprenyl-6-methoxyphenol + Oxygen <=> 2-Polyprenyl-6-methoxy-1,4-benzoquinone + H2O (R08773, EC 1.14.13.-). Catalysed by 2-octaprenyl-6-methoxyphenol hydroxylase: visB.
2-Polyprenyl-6-methoxy-1,4-benzoquinone + S-Adenosyl-L-methionine <=> 2-Polyprenyl-3-methyl-6-methoxy-1,4-benzoquinone + S-Adenosyl-L-homocysteine (R08774). Catalysed by demethylmenaquinone methyltransferase / 2-methoxy-6-polyprenyl-1,4-benzoquinol methylase: ubiE.

Compounds on the reference map, across all species
L-Tyrosine; 4-Hydroxybenzoate; p-Coumaroyl-CoA; Chorismate; Geranyl diphosphate; Geranylgeranyl diphosphate; Ubiquinol; trans-Cinnamate; Homogentisate; 4-Coumarate; Menaquinone; Isochorismate; 3-(4-Hydroxyphenyl)pyruvate; Phylloquinone; alpha-Tocopherol; gamma-Tocopherol; 2-Succinylbenzoate; 4-Hydroxybenzoyl-CoA; 2-Succinylbenzoyl-CoA; Phylloquinol; 1,4-Dihydroxy-2-naphthoate; (R)-3-(4-Hydroxyphenyl)lactate; 4-(beta-D-Glucosyloxy)benzoate; all-trans-Nonaprenyl diphosphate; Phytyl diphosphate; 2-Polyprenylphenol; (1R,6R)-6-Hydroxy-2-succinylcyclohexa-2,4-diene-1-carboxylate; Menaquinol; all-trans-Polyprenyl diphosphate; 4-Hydroxy-3-polyprenylbenzoate; Vitamin K1 epoxide; Spirodilactone; Geranylhydroquinone; 2-Phytyl-1,4-naphthoquinone; delta-Tocopherol; beta-Tocopherol; alpha-Tocotrienol; beta-Tocotrienol; gamma-Tocotrienol; delta-Tocotrienol; 1,4-Dihydroxy-2-naphthoyl-CoA; 2-Methyl-6-phytylquinol; 2,3-Dimethyl-5-phytylquinol; 2-Succinyl-5-enolpyruvyl-6-hydroxy-3-cyclohexene-1-carboxylate; Plastoquinol-9; Futalosine; Dehypoxanthine futalosine; Cyclic dehypoxanthine futalosine; 1,4-Dihydroxy-6-naphthoate; Shikonin; 2-Polyprenyl-6-hydroxyphenol; 2-Polyprenyl-6-methoxyphenol; 3,4-Dihydroxy-5-polyprenylbenzoate; 3-Methoxy-4-hydroxy-5-polyprenylbenzoate; 2-Methyl-6-solanyl-1,4-benzoquinol; Geranyl-hydroxybenzoate; 3''-Hydroxy-geranylhydroquinone; Deoxyshikonin; Dihydroechinofuran; Dihydroshikonofuran; Demethylmenaquinol; 2-Methoxy-6-all-trans-polyprenyl-1,4-benzoquinol; 5-Methoxy-2-methyl-3-(all-trans-polyprenyl)benzene-1,4-diol; 2,3-Epoxymenaquinone; 6-Geranylgeranyl-2-methylbenzene-1,4-diol; 6-Geranylgeranyl-2,3-dimethylbenzene-1,4-diol; 3-[(1-Carboxyvinyl)oxy]benzoate; 6-Amino-6-deoxyfutalosine; Demethylphylloquinol; 3-Demethylubiquinol; 2-Carboxy-1,4-naphthoquinone

Modules complete in this genome
Menaquinone biosynthesis, chorismate (+ polyprenyl-PP) => menaquinol (M00116)
Ubiquinone biosynthesis, prokaryotes, chorismate (+ polyprenyl-PP) => ubiquinol (M00117)
Ubiquinone biosynthesis, O2-independent, prokaryotes, chorismate (+ polyprenyl-PP) => ubiquinol (M00989)

Related pathways
Oxidative phosphorylation; Phenylalanine, tyrosine and tryptophan biosynthesis; Terpenoid backbone biosynthesis
